Organism: Ziziphus jujuba
Source: PlantRegMap
Method: promoter scan with the factor's binding motif, no further support

Genes with the motif in their promoter (1756):
LOC107403243, LOC107403285, LOC107403306, LOC107403323, LOC107403329, LOC107403333, LOC107403370, LOC107403418, LOC107403460, LOC107403488, LOC107403522, LOC107403526, LOC107403533, LOC107403538, LOC107403549, LOC107403563, LOC107403580, LOC107403586, LOC107403675, LOC107403725, LOC107403730, LOC107403746, LOC107403749, LOC107403757, LOC107403773,
LOC107403821, LOC107403824, LOC107403840, LOC107403871, LOC107403876, LOC107403880, LOC107403886, LOC107403921, LOC107403936, LOC107403940, LOC107403964, LOC107403993, LOC107404024, LOC107404027, LOC107404040, LOC107404073, LOC107404087, LOC107404118, LOC107404164, LOC107404192, LOC107404194, LOC107404197, LOC107404208, LOC107404211, LOC107404235,
LOC107404266, LOC107404267, LOC107404276, LOC107404292, LOC107404315, LOC107404329, LOC107404337, LOC107404382, LOC107404397, LOC107404416, LOC107404417, LOC107404433, LOC107404455, LOC107404464, LOC107404470, LOC107404496, LOC107404498, LOC107404559, LOC107404560, LOC107404562, LOC107404599, LOC107404608, LOC107404639, LOC107404705, LOC107404767,
LOC107404769, LOC107404782, LOC107404791, LOC107404795, LOC107404796, LOC107404816, LOC107404842, LOC107404851, LOC107404860, LOC107404873, LOC107404897, LOC107404903, LOC107404912, LOC107404921, LOC107404930, LOC107404933, LOC107404946, LOC107404963, LOC107404992, LOC107405001, LOC107405007, LOC107405010, LOC107405015, LOC107405040, LOC107405086,
LOC107405091, LOC107405102, LOC107405110, LOC107405136, LOC107405137, LOC107405138, LOC107405156, LOC107405177, LOC107405179, LOC107405187, LOC107405199, LOC107405204, LOC107405237, LOC107405288, LOC107405302, LOC107405320, LOC107405322, LOC107405324, LOC107405326, LOC107405332, LOC107405349, LOC107405359, LOC107405388, LOC107405414, LOC107405434,
LOC107405467, LOC107405503, LOC107405536, LOC107405553, LOC107405559, LOC107405586, LOC107405604, LOC107405605, LOC107405606, LOC107405608, LOC107405628, LOC107405635, LOC107405657, LOC107405666, LOC107405671, LOC107405677, LOC107405681, LOC107405686, LOC107405716, LOC107405735, LOC107405743, LOC107405804, LOC107405809, LOC107405821, LOC107405835,
LOC107405847, LOC107405850, LOC107405864, LOC107405903, LOC107405951, LOC107405994, LOC107406019, LOC107406049, LOC107406091, LOC107406104, LOC107406119, LOC107406138, LOC107406146, LOC107406149, LOC107406186, LOC107406215, LOC107406221, LOC107406230, LOC107406253, LOC107406259, LOC107406285, LOC107406347, LOC107406364, LOC107406375, LOC107406432,
LOC107406459, LOC107406497, LOC107406578, LOC107406593, LOC107406617, LOC107406687, LOC107406692, LOC107406720, LOC107406734, LOC107406736, LOC107406793, LOC107406857, LOC107406877, LOC107406882, LOC107406900, LOC107406910, LOC107406919, LOC107406929, LOC107406938, LOC107406954, LOC107406958, LOC107406968, LOC107406975, LOC107406984, LOC107407015,
LOC107407107, LOC107407120, LOC107407143, LOC107407147, LOC107407150, LOC107407158, LOC107407161, LOC107407167, LOC107407170, LOC107407178, LOC107407188, LOC107407244, LOC107407257, LOC107407259, LOC107407289, LOC107407327, LOC107407356, LOC107407357, LOC107407376, LOC107407395, LOC107407404, LOC107407414, LOC107407430, LOC107407456, LOC107407459,
LOC107407465, LOC107407488, LOC107407490, LOC107407491, LOC107407495, LOC107407500, LOC107407523, LOC107407525, LOC107407545, LOC107407555, LOC107407561, LOC107407562, LOC107407590, LOC107407640, LOC107407649, LOC107407760, LOC107407774, LOC107407817, LOC107407826, LOC107407834, LOC107407839, LOC107407840, LOC107407848, LOC107407850, LOC107407851,
LOC107407853, LOC107407860, LOC107407884, LOC107407885, LOC107407887, LOC107407895, LOC107407931, LOC107407936, LOC107407944, LOC107407955, LOC107407959, LOC107407971, LOC107407978, LOC107407980, LOC107407986, LOC107407997, LOC107408026, LOC107408055, LOC107408087, LOC107408116, LOC107408125, LOC107408140, LOC107408164, LOC107408184, LOC107408226,
LOC107408227, LOC107408244, LOC107408260, LOC107408261, LOC107408281, LOC107408298, LOC107408315, LOC107408348, LOC107408364, LOC107408366, LOC107408396, LOC107408405, LOC107408406, LOC107408413, LOC107408415, LOC107408420, LOC107408453, LOC107408454, LOC107408473, LOC107408500, LOC107408533, LOC107408551, LOC107408552, LOC107408559, LOC107408569,
LOC107408573, LOC107408603, LOC107408624, LOC107408626, LOC107408639, LOC107408667, LOC107408686, LOC107408696, LOC107408698, LOC107408699, LOC107408702, LOC107408704, LOC107408737, LOC107408743, LOC107408749, LOC107408754, LOC107408765, LOC107408788, LOC107408795, LOC107408796, LOC107408802, LOC107408817, LOC107408820, LOC107408824, LOC107408838,
LOC107408843, LOC107408880, LOC107408892, LOC107408899, LOC107408908, LOC107408910, LOC107408922, LOC107408970, LOC107408971, LOC107408981, LOC107408985, LOC107409020, LOC107409105, LOC107409116, LOC107409157, LOC107409165, LOC107409170, LOC107409174, LOC107409197, LOC107409209, LOC107409219, LOC107409243, LOC107409249, LOC107409253, LOC107409263,
LOC107409264, LOC107409268, LOC107409273, LOC107409294, LOC107409310, LOC107409311, LOC107409336, LOC107409343, LOC107409354, LOC107409386, LOC107409388, LOC107409421, LOC107409455, LOC107409488, LOC107409494, LOC107409501, LOC107409515, LOC107409521, LOC107409532, LOC107409561, LOC107409567, LOC107409581, LOC107409590, LOC107409651, LOC107409666,
LOC107409681, LOC107409685, LOC107409690, LOC107409698, LOC107409702, LOC107409742, LOC107409771, LOC107409799, LOC107409838, LOC107409852, LOC107409874, LOC107409896, LOC107409911, LOC107409938, LOC107409962, LOC107410009, LOC107410028, LOC107410046, LOC107410063, LOC107410072, LOC107410102, LOC107410165, LOC107410176, LOC107410180, LOC107410221,
LOC107410226, LOC107410228, LOC107410250, LOC107410263, LOC107410267, LOC107410290, LOC107410341, LOC107410354, LOC107410368, LOC107410373, LOC107410374, LOC107410403, LOC107410406, LOC107410420, LOC107410421, LOC107410424, LOC107410439, LOC107410451, LOC107410493, LOC107410525, LOC107410540, LOC107410564, LOC107410580, LOC107410584, LOC107410649,
LOC107410678, LOC107410681, LOC107410682, LOC107410683, LOC107410711, LOC107410718, LOC107410827, LOC107410844, LOC107410847, LOC107410848, LOC107410855, LOC107410891, LOC107410893, LOC107410907, LOC107410937, LOC107410991, LOC107411003, LOC107411043, LOC107411060, LOC107411062, LOC107411078, LOC107411107, LOC107411112, LOC107411144, LOC107411148,
LOC107411183, LOC107411194, LOC107411199, LOC107411204, LOC107411212, LOC107411227, LOC107411234, LOC107411259, LOC107411276, LOC107411294, LOC107411333, LOC107411339, LOC107411356, LOC107411369, LOC107411415, LOC107411424, LOC107411426, LOC107411448, LOC107411495, LOC107411511, LOC107411523, LOC107411534, LOC107411535, LOC107411569, LOC107411583,
LOC107411596, LOC107411623, LOC107411643, LOC107411644, LOC107411693, LOC107411729, LOC107411735, LOC107411743, LOC107411745, LOC107411754, LOC107411768, LOC107411792, LOC107411793, LOC107411796, LOC107411862, LOC107411876, LOC107411879, LOC107411928, LOC107411943, LOC107411966, LOC107411968, LOC107411979, LOC107411999, LOC107412005, LOC107412076,
LOC107412088, LOC107412103, LOC107412113, LOC107412136, LOC107412146, LOC107412180, LOC107412187, LOC107412208, LOC107412227, LOC107412255, LOC107412264, LOC107412269, LOC107412271, LOC107412287, LOC107412288, LOC107412295, LOC107412299, LOC107412320, LOC107412322, LOC107412325, LOC107412330, LOC107412334, LOC107412339, LOC107412369, LOC107412387,
LOC107412393, LOC107412418, LOC107412421, LOC107412429, LOC107412430, LOC107412436, LOC107412439, LOC107412458, LOC107412478, LOC107412514, LOC107412516, LOC107412518, LOC107412533, LOC107412545, LOC107412587, LOC107412609, LOC107412636, LOC107412654, LOC107412656, LOC107412674, LOC107412678, LOC107412685, LOC107412691, LOC107412755, LOC107412773,
LOC107412777, LOC107412780, LOC107412823, LOC107412832, LOC107412834, LOC107412843, LOC107412855, LOC107412857, LOC107412880, LOC107412893, LOC107412929, LOC107412960, LOC107413003, LOC107413041, LOC107413050, LOC107413072, LOC107413103, LOC107413110, LOC107413121, LOC107413189, LOC107413198, LOC107413254, LOC107413260, LOC107413261, LOC107413314,
LOC107413346, LOC107413364, LOC107413373, LOC107413391, LOC107413398, LOC107413410, LOC107413427, LOC107413441, LOC107413448, LOC107413536, LOC107413561, LOC107413575, LOC107413580, LOC107413581, LOC107413633, LOC107413643, LOC107413657, LOC107413692, LOC107413702, LOC107413718, LOC107413797, LOC107413812, LOC107413817, LOC107413820, LOC107413835,
LOC107413839, LOC107413862, LOC107413863, LOC107413914, LOC107413951, LOC107413974, LOC107413994, LOC107414012, LOC107414041, LOC107414053, LOC107414067, LOC107414073, LOC107414103, LOC107414123, LOC107414125, LOC107414149, LOC107414165, LOC107414167, LOC107414169, LOC107414174, LOC107414185, LOC107414193, LOC107414241, LOC107414260, LOC107414279,
LOC107414285, LOC107414310, LOC107414319, LOC107414357, LOC107414358, LOC107414373, LOC107414406, LOC107414410, LOC107414413, LOC107414447, LOC107414456, LOC107414505, LOC107414507, LOC107414512, LOC107414516, LOC107414534, LOC107414541, LOC107414550, LOC107414551, LOC107414569, LOC107414572, LOC107414578, LOC107414588, LOC107414599, LOC107414615,
LOC107414629, LOC107414650, LOC107414659, LOC107414669, LOC107414684, LOC107414691, LOC107414798, LOC107414813, LOC107414888, LOC107414900, LOC107414916, LOC107414952, LOC107414964, LOC107415038, LOC107415064, LOC107415076, LOC107415103, LOC107415160, LOC107415164, LOC107415186, LOC107415193, LOC107415201, LOC107415213, LOC107415217, LOC107415229,
LOC107415235, LOC107415270, LOC107415289, LOC107415308, LOC107415378, LOC107415391, LOC107415432, LOC107415450, LOC107415458, LOC107415473, LOC107415480, LOC107415481, LOC107415491, LOC107415526, LOC107415528, LOC107415535, LOC107415560, LOC107415578, LOC107415602, LOC107415645, LOC107415651, LOC107415659, LOC107415665, LOC107415667, LOC107415673,
LOC107415680, LOC107415683, LOC107415700, LOC107415738, LOC107415762, LOC107415766, LOC107415802, LOC107415805, LOC107415820, LOC107415824, LOC107415847, LOC107415863, LOC107415869, LOC107415876, LOC107415878, LOC107415881, LOC107415898, LOC107415901, LOC107415915, LOC107415920, LOC107415922, LOC107415932, LOC107415944, LOC107415953, LOC107415963,
LOC107415987, LOC107415994, LOC107416003, LOC107416004, LOC107416005, LOC107416032, LOC107416048, LOC107416049, LOC107416054, LOC107416067, LOC107416069, LOC107416082, LOC107416113, LOC107416122, LOC107416125, LOC107416166, LOC107416195, LOC107416278, LOC107416293, LOC107416323, LOC107416379, LOC107416384, LOC107416417, LOC107416424, LOC107416442,
LOC107416457, LOC107416501, LOC107416505, LOC107416510, LOC107416517, LOC107416521, LOC107416527, LOC107416541, LOC107416555, LOC107416593, LOC107416615, LOC107416618, LOC107416673, LOC107416697, LOC107416724, LOC107416740, LOC107416745, LOC107416750, LOC107416767, LOC107416798, LOC107416832, LOC107416862, LOC107416863, LOC107416869, LOC107416877,
LOC107416879, LOC107416898, LOC107416912, LOC107416969, LOC107416972, LOC107416973, LOC107416976, LOC107417003, LOC107417017, LOC107417036, LOC107417048, LOC107417092, LOC107417106, LOC107417109, LOC107417134, LOC107417171, LOC107417179, LOC107417185, LOC107417209, LOC107417252, LOC107417272, LOC107417290, LOC107417343, LOC107417357, LOC107417366,
LOC107417371, LOC107417381, LOC107417386, LOC107417389, LOC107417391, LOC107417398, LOC107417403, LOC107417413, LOC107417430, LOC107417465, LOC107417537, LOC107417548, LOC107417555, LOC107417575, LOC107417578, LOC107417580, LOC107417603, LOC107417608, LOC107417609, LOC107417616, LOC107417662, LOC107417663, LOC107417666, LOC107417670, LOC107417681,
LOC107417691, LOC107417693, LOC107417704, LOC107417705, LOC107417724, LOC107417730, LOC107417732, LOC107417738, LOC107417743, LOC107417749, LOC107417750, LOC107417764, LOC107417766, LOC107417772, LOC107417803, LOC107417811, LOC107417826, LOC107417828, LOC107417832, LOC107417852, LOC107417871, LOC107417892, LOC107417910, LOC107417913, LOC107417949,
LOC107417956, LOC107418049, LOC107418055, LOC107418056, LOC107418067, LOC107418119, LOC107418126, LOC107418165, LOC107418185, LOC107418213, LOC107418233, LOC107418260, LOC107418266, LOC107418267, LOC107418278, LOC107418287, LOC107418294, LOC107418305, LOC107418317, LOC107418326, LOC107418327, LOC107418334, LOC107418342, LOC107418344, LOC107418394,
LOC107418407, LOC107418420, LOC107418435, LOC107418442, LOC107418455, LOC107418479, LOC107418490, LOC107418493, LOC107418506, LOC107418511, LOC107418536, LOC107418548, LOC107418549, LOC107418552, LOC107418557, LOC107418566, LOC107418667, LOC107418694, LOC107418774, LOC107418786, LOC107418791, LOC107418808, LOC107418815, LOC107418821, LOC107418833,
LOC107418845, LOC107418854, LOC107418864, LOC107418871, LOC107418892, LOC107418901, LOC107418920, LOC107418947, LOC107419000, LOC107419009, LOC107419055, LOC107419058, LOC107419059, LOC107419096, LOC107419106, LOC107419177, LOC107419186, LOC107419191, LOC107419195, LOC107419223, LOC107419228, LOC107419229, LOC107419236, LOC107419247, LOC107419263,
LOC107419303, LOC107419333, LOC107419352, LOC107419361, LOC107419369, LOC107419386, LOC107419404, LOC107419495, LOC107419499, LOC107419506, LOC107419557, LOC107419566, LOC107419588, LOC107419595, LOC107419596, LOC107419601, LOC107419628, LOC107419641, LOC107419666, LOC107419680, LOC107419699, LOC107419700, LOC107419755, LOC107419793, LOC107419795,
LOC107419818, LOC107419828, LOC107419851, LOC107419875, LOC107419887, LOC107419892, LOC107419907, LOC107419923, LOC107419945, LOC107419947, LOC107419953, LOC107419976, LOC107419978, LOC107419990, LOC107420009, LOC107420012, LOC107420039, LOC107420043, LOC107420056, LOC107420097, LOC107420130, LOC107420138, LOC107420139, LOC107420144, LOC107420145,
LOC107420172, LOC107420189, LOC107420227, LOC107420231, LOC107420251, LOC107420266, LOC107420273, LOC107420347, LOC107420384, LOC107420396, LOC107420417, LOC107420428, LOC107420431, LOC107420435, LOC107420438, LOC107420466, LOC107420478, LOC107420487, LOC107420496, LOC107420523, LOC107420549, LOC107420559, LOC107420589, LOC107420590, LOC107420597,
LOC107420604, LOC107420661, LOC107420689, LOC107420698, LOC107420730, LOC107420741, LOC107420798, LOC107420806, LOC107420840, LOC107420896, LOC107420951, LOC107421001, LOC107421066, LOC107421069, LOC107421096, LOC107421113, LOC107421144, LOC107421179, LOC107421225, LOC107421272, LOC107421294, LOC107421308, LOC107421343, LOC107421359, LOC107421367,
LOC107421381, LOC107421482, LOC107421497, LOC107421513, LOC107421560, LOC107421563, LOC107421564, LOC107421608, LOC107421625, LOC107421648, LOC107421656, LOC107421657, LOC107421668, LOC107421692, LOC107421701, LOC107421716, LOC107421733, LOC107421758, LOC107421767, LOC107421810, LOC107421821, LOC107421840, LOC107421866, LOC107421882, LOC107421894,
LOC107421904, LOC107421907, LOC107421934, LOC107421936, LOC107421951, LOC107421956, LOC107421982, LOC107422021, LOC107422037, LOC107422072, LOC107422073, LOC107422104, LOC107422119, LOC107422136, LOC107422138, LOC107422171, LOC107422178, LOC107422182, LOC107422194, LOC107422200, LOC107422204, LOC107422205, LOC107422215, LOC107422223, LOC107422245,
LOC107422267, LOC107422306, LOC107422313, LOC107422335, LOC107422351, LOC107422356, LOC107422357, LOC107422363, LOC107422364, LOC107422372, LOC107422396, LOC107422397, LOC107422433, LOC107422453, LOC107422491, LOC107422516, LOC107422576, LOC107422637, LOC107422656, LOC107422664, LOC107422691, LOC107422707, LOC107422710, LOC107422747, LOC107422787,
LOC107422843, LOC107422879, LOC107422883, LOC107422891, LOC107422893, LOC107422911, LOC107422925, LOC107423058, LOC107423070, LOC107423083, LOC107423104, LOC107423108, LOC107423113, LOC107423154, LOC107423169, LOC107423187, LOC107423252, LOC107423308, LOC107423346, LOC107423347, LOC107423363, LOC107423369, LOC107423413, LOC107423416, LOC107423467,
LOC107423496, LOC107423516, LOC107423565, LOC107423566, LOC107423578, LOC107423579, LOC107423679, LOC107423680, LOC107423705, LOC107423714, LOC107423717, LOC107423784, LOC107423786, LOC107423793, LOC107423797, LOC107423815, LOC107423841, LOC107423863, LOC107423893, LOC107423927, LOC107423933, LOC107423952, LOC107423978, LOC107423980, LOC107423981,
LOC107424011, LOC107424023, LOC107424066, LOC107424108, LOC107424115, LOC107424119, LOC107424126, LOC107424198, LOC107424241, LOC107424250, LOC107424252, LOC107424276, LOC107424292, LOC107424300, LOC107424314, LOC107424319, LOC107424336, LOC107424342, LOC107424352, LOC107424402, LOC107424423, LOC107424480, LOC107424483, LOC107424498, LOC107424500,
LOC107424507, LOC107424513, LOC107424529, LOC107424542, LOC107424583, LOC107424595, LOC107424597, LOC107424598, LOC107424617, LOC107424636, LOC107424638, LOC107424674, LOC107424675, LOC107424685, LOC107424693, LOC107424739, LOC107424780, LOC107424788, LOC107424789, LOC107424803, LOC107424810, LOC107424842, LOC107424873, LOC107424878, LOC107424922,
LOC107424927, LOC107424931, LOC107424942, LOC107424943, LOC107424986, LOC107425015, LOC107425023, LOC107425026, LOC107425027, LOC107425030, LOC107425037, LOC107425046, LOC107425058, LOC107425108, LOC107425116, LOC107425123, LOC107425144, LOC107425149, LOC107425164, LOC107425166, LOC107425181, LOC107425185, LOC107425198, LOC107425200, LOC107425237,
LOC107425241, LOC107425261, LOC107425270, LOC107425271, LOC107425286, LOC107425303, LOC107425306, LOC107425312, LOC107425343, LOC107425353, LOC107425368, LOC107425401, LOC107425417, LOC107425423, LOC107425436, LOC107425444, LOC107425452, LOC107425454, LOC107425466, LOC107425519, LOC107425573, LOC107425584, LOC107425585, LOC107425592, LOC107425623,
LOC107425625, LOC107425637, LOC107425655, LOC107425676, LOC107425677, LOC107425695, LOC107425700, LOC107425701, LOC107425711, LOC107425741, LOC107425818, LOC107425821, LOC107425884, LOC107425888, LOC107425923, LOC107425930, LOC107425979, LOC107425984, LOC107425986, LOC107426004, LOC107426009, LOC107426020, LOC107426022, LOC107426029, LOC107426052,
LOC107426055, LOC107426059, LOC107426060, LOC107426062, LOC107426080, LOC107426098, LOC107426099, LOC107426107, LOC107426159, LOC107426166, LOC107426191, LOC107426199, LOC107426204, LOC107426217, LOC107426218, LOC107426223, LOC107426275, LOC107426296, LOC107426305, LOC107426312, LOC107426323, LOC107426334, LOC107426349, LOC107426361, LOC107426384,
LOC107426420, LOC107426441, LOC107426494, LOC107426506, LOC107426534, LOC107426592, LOC107426597, LOC107426614, LOC107426615, LOC107426653, LOC107426654, LOC107426669, LOC107426687, LOC107426733, LOC107426764, LOC107426776, LOC107426803, LOC107426813, LOC107426819, LOC107426833, LOC107426849, LOC107426856, LOC107426864, LOC107426878, LOC107426914,
LOC107426920, LOC107426930, LOC107426947, LOC107426948, LOC107426959, LOC107426967, LOC107427021, LOC107427058, LOC107427078, LOC107427085, LOC107427160, LOC107427280, LOC107427293, LOC107427339, LOC107427348, LOC107427381, LOC107427415, LOC107427445, LOC107427466, LOC107427502, LOC107427519, LOC107427559, LOC107427628, LOC107427647, LOC107427655,
LOC107427690, LOC107427695, LOC107427718, LOC107427745, LOC107427779, LOC107427823, LOC107427861, LOC107427868, LOC107427891, LOC107427895, LOC107427942, LOC107427953, LOC107427958, LOC107427978, LOC107427987, LOC107428006, LOC107428056, LOC107428070, LOC107428076, LOC107428080, LOC107428081, LOC107428112, LOC107428116, LOC107428123, LOC107428126,
LOC107428147, LOC107428157, LOC107428161, LOC107428162, LOC107428195, LOC107428225, LOC107428248, LOC107428303, LOC107428401, LOC107428429, LOC107428470, LOC107428528, LOC107428551, LOC107428562, LOC107428578, LOC107428582, LOC107428610, LOC107428636, LOC107428678, LOC107428706, LOC107428719, LOC107428764, LOC107428782, LOC107428828, LOC107428845,
LOC107428848, LOC107428849, LOC107428851, LOC107428861, LOC107428904, LOC107428926, LOC107428935, LOC107428937, LOC107428969, LOC107428996, LOC107429109, LOC107429167, LOC107429170, LOC107429212, LOC107429220, LOC107429247, LOC107429256, LOC107429284, LOC107429285, LOC107429292, LOC107429301, LOC107429340, LOC107429388, LOC107429421, LOC107429425,
LOC107429440, LOC107429449, LOC107429471, LOC107429492, LOC107429493, LOC107429494, LOC107429545, LOC107429550, LOC107429563, LOC107429565, LOC107429582, LOC107429584, LOC107429600, LOC107429605, LOC107429627, LOC107429632, LOC107429667, LOC107429684, LOC107429689, LOC107429692, LOC107429725, LOC107429750, LOC107429810, LOC107429870, LOC107429884,
LOC107429964, LOC107429974, LOC107430004, LOC107430012, LOC107430020, LOC107430058, LOC107430074, LOC107430078, LOC107430081, LOC107430090, LOC107430106, LOC107430145, LOC107430148, LOC107430184, LOC107430189, LOC107430260, LOC107430276, LOC107430311, LOC107430321, LOC107430344, LOC107430351, LOC107430357, LOC107430371, LOC107430377, LOC107430404,
LOC107430434, LOC107430445, LOC107430607, LOC107430657, LOC107430692, LOC107430722, LOC107430724, LOC107430750, LOC107430800, LOC107430801, LOC107430840, LOC107430881, LOC107430907, LOC107430915, LOC107430916, LOC107430921, LOC107430934, LOC107430953, LOC107430966, LOC107430972, LOC107430979, LOC107430997, LOC107431027, LOC107431029, LOC107431030,
LOC107431041, LOC107431047, LOC107431050, LOC107431051, LOC107431056, LOC107431072, LOC107431085, LOC107431095, LOC107431115, LOC107431125, LOC107431131, LOC107431142, LOC107431145, LOC107431148, LOC107431199, LOC107431224, LOC107431235, LOC107431275, LOC107431288, LOC107431300, LOC107431380, LOC107431392, LOC107431394, LOC107431430, LOC107431437,
LOC107431454, LOC107431473, LOC107431530, LOC107431535, LOC107431536, LOC107431575, LOC107431586, LOC107431599, LOC107431601, LOC107431616, LOC107431629, LOC107431691, LOC107431697, LOC107431716, LOC107431731, LOC107431753, LOC107431758, LOC107431759, LOC107431794, LOC107431819, LOC107431823, LOC107431828, LOC107431831, LOC107431833, LOC107431877,
LOC107431895, LOC107431955, LOC107431973, LOC107431974, LOC107431989, LOC107432027, LOC107432031, LOC107432041, LOC107432048, LOC107432070, LOC107432076, LOC107432084, LOC107432091, LOC107432099, LOC107432141, LOC107432148, LOC107432172, LOC107432173, LOC107432177, LOC107432192, LOC107432277, LOC107432287, LOC107432303, LOC107432312, LOC107432334,
LOC107432337, LOC107432368, LOC107432395, LOC107432425, LOC107432438, LOC107432466, LOC107432473, LOC107432483, LOC107432500, LOC107432543, LOC107432548, LOC107432560, LOC107432570, LOC107432614, LOC107432627, LOC107432645, LOC107432681, LOC107432710, LOC107432757, LOC107432787, LOC107432794, LOC107432807, LOC107432850, LOC107432918, LOC107432961,
LOC107432994, LOC107433003, LOC107433041, LOC107433061, LOC107433064, LOC107433095, LOC107433100, LOC107433118, LOC107433122, LOC107433157, LOC107433183, LOC107433193, LOC107433210, LOC107433224, LOC107433228, LOC107433256, LOC107433273, LOC107433297, LOC107433313, LOC107433314, LOC107433318, LOC107433344, LOC107433352, LOC107433365, LOC107433384,
LOC107433390, LOC107433408, LOC107433459, LOC107433462, LOC107433474, LOC107433498, LOC107433506, LOC107433525, LOC107433534, LOC107433573, LOC107433649, LOC107433657, LOC107433679, LOC107433683, LOC107433691, LOC107433698, LOC107433701, LOC107433741, LOC107433744, LOC107433779, LOC107433782, LOC107433809, LOC107433810, LOC107433853, LOC107433881,
LOC107433884, LOC107433887, LOC107433893, LOC107433923, LOC107433931, LOC107433936, LOC107433978, LOC107434033, LOC107434047, LOC107434072, LOC107434073, LOC107434101, LOC107434110, LOC107434116, LOC107434120, LOC107434155, LOC107434277, LOC107434392, LOC107434424, LOC107434437, LOC107434442, LOC107434450, LOC107434526, LOC107434549, LOC107434561,
LOC107434614, LOC107434625, LOC107434659, LOC107434703, LOC107434745, LOC107434747, LOC107434783, LOC107434806, LOC107434821, LOC107434838, LOC107434877, LOC107434882, LOC107434912, LOC107434931, LOC107434962, LOC107434972, LOC107434996, LOC107435038, LOC107435078, LOC107435080, LOC107435126, LOC107435140, LOC107435218, LOC107435222, LOC107435272,
LOC107435274, LOC107435275, LOC107435294, LOC107435316, LOC107435320, LOC107435336, LOC107435341, LOC107435349, LOC107435357, LOC107435379, LOC107435398, LOC107435409, LOC107435411, LOC107435422, LOC107435454, LOC107435456, LOC107435459, LOC107435471, LOC107435474, LOC107435475, LOC107435498, LOC107435503, LOC107435508, LOC107435543, LOC107435574,
LOC107435601, LOC107435722, LOC107435727, LOC107435736, LOC107435775, LOC107435779, LOC107435833, LOC107435839, LOC107435844, LOC107435876, LOC107435901, LOC107435918, LOC107435931, LOC107435940, TRNAA-AGC, TRNAA-CGC, TRNAC-GCA, TRNAD-GUC, TRNAG-GCC, TRNAH-GUG, TRNAK-UUU, TRNAL-AAG, TRNAL-CAA, TRNAP-AGG, TRNAQ-UUG,
TRNAR-ACG, TRNAR-CCG, TRNAS-CGA, TRNAS-GCU, TRNAT-GGU, TRNAV-UAC

Regulon: LOC107409758 targets
Product: transcription factor MYB86
